Organism: Citrus clementina
Source: MapMan bin assignment (PLAZA 5.0)

Genes assigned to this bin (2):
- LOC18053395
- LOC18051503

MapMan bin: RNA biosynthesis > transcriptional regulation > transcription factor (VOZ)
Identifier: 15.5.34
Parent bin: RNA biosynthesis > transcriptional regulation
